Organism: Paraburkholderia monticola. Proteins placed by automatic annotation (unreviewed entries).

Other members. Genes: acpP (CI15_11615, A0A149PUB5)

Pathway: KDO(2)-lipid A biosynthesis (glycolipid biosynthesis) in Paraburkholderia monticola.
